One subsystem of EMBL GEMs Gayadomonas joobiniege G7, a genome-scale metabolic model of Gayadomonas joobiniege G7: 90 reactions and 53 genes.
The model file names no subsystems; reactions are grouped by the subsystem or pathway that their identifiers have in BiGG, VMH, KEGG or MetaCyc, so a group may be only a fragment of its pathway.

- 2',3'-Cyclic UMP + H2O => 3'-UMP + H+ in the periplasm. 2',3'-cyclic-nucleotide phosphodiesterase (UMP) (periplasm) (EC 3.1.4.16), encoded by WP_017445365.1.
- 3'-UMP + H2O => Phosphate + Uridine in the periplasm. 3'-nucleotidase (UMP) (periplasm) (EC 3.1.3.6), encoded by WP_017445365.1.
- 2',3'-Cyclic CMP + H2O => 3'-cmp + H+ in the periplasm. 2',3'-cyclic-nucleotide phosphodiesterase (CMP) (periplasm) (EC 3.1.4.16), encoded by WP_017445365.1.
- 3'-cmp + H2O => Cytidine + Phosphate in the periplasm. 3'-nucleotidase (CMP) (periplasm) (EC 3.1.3.6), encoded by WP_017445365.1.
- 2',3'-Cyclic AMP + H2O => 3'-AMP + H+ in the periplasm. 2',3'-cyclic-nucleotide phosphodiesterase (AMP) (periplasm) (EC 3.1.4.16), encoded by WP_017445365.1.
- 3'-AMP + H2O => Adenosine + Phosphate in the periplasm. 3'-nucleotidase (AMP) (periplasm) (EC 3.1.3.6), encoded by WP_017445365.1.
- 2',3'-Cyclic GMP + H2O => 3'-GMP + H+ in the periplasm. 2',3'-cyclic-nucleotide phosphodiesterase (GMP) (periplasm) (EC 3.1.4.16), encoded by WP_017445365.1.
- 3'-GMP + H2O => Guanosine + Phosphate in the periplasm. 3'-nucleotidase (GMP) (periplasm) (EC 3.1.3.6), encoded by WP_017445365.1.
- AMP + ATP <=> 2 ADP in the cytosol. Adenylate kinase (EC 2.7.4.3), encoded by WP_017444681.1.
- AMP + GTP <=> ADP + GDP in the cytosol. Adentylate kinase (GTP) (EC 2.7.4.4), encoded by WP_017444681.1.
- ATP => CAMP + Diphosphate in the cytosol. Adenylate cyclase (EC 4.6.1.1), encoded by WP_017444549.1.
- CAMP + H2O => AMP + H+ in the cytosol. 3',5'-cyclic-nucleotide phosphodiesterase (EC 3.1.4.53), encoded by WP_017443837.1 or WP_017445140.1 or WP_017445495.1.
- Adenine + 5-Phospho-alpha-D-ribose 1-diphosphate => AMP + Diphosphate in the cytosol. Adenine phosphoribosyltransferase (EC 2.4.2.8), encoded by WP_017444675.1.
- 2 ATP + H+ => P1,P4-Bis(5'-adenosyl) tetraphosphate + Diphosphate in the cytosol. Ap4A synthetase (EC 2.7.7), encoded by WP_017444862.1.
- P1,P4-Bis(5'-adenosyl) tetraphosphate + H2O => 2 ADP + 2 H+ in the cytosol. Ap4A hydrolase (EC 3.6.1.41), encoded by WP_017444262.1.
- ATP + H+ + H2O => ITP + Ammonium in the cytosol. ATP amine hydrolysis (spontaneous) (EC 3.5.4.18), spontaneous (no gene).
- AMP + ITP <=> ADP + IDP in the cytosol. Adentylate kinase (ITP), encoded by WP_017444681.1.
- H2O + ITP => H+ + IDP + Phosphate in the cytosol. Nucleoside-triphosphatase (ITP) (EC 3.6.1.5), encoded by WP_017444793.1.
- H2O + ITP => H+ + IMP + Diphosphate in the cytosol. Nucleoside triphosphate pyrophosphorylase (itp) (EC 3.6.1.8), encoded by WP_017445838.1.
- H2O + IMP => Inosine + Phosphate in the cytosol. 5'-nucleotidase (IMP) (EC 3.1.3.5), encoded by WP_026052603.1.
- ATP + Inosine => ADP + H+ + IMP in the cytosol. Insosine kinase (EC 2.7.1.73), no gene assigned.
- Cytosine + H+ + H2O => Ammonium + Uracil in the cytosol. Cytosine deaminase (EC 3.5.4.1), encoded by WP_017443801.1 or WP_017445112.1.
- 5-Phospho-alpha-D-ribose 1-diphosphate + Uracil => Diphosphate + UMP in the cytosol. Uracil phosphoribosyltransferase (EC 2.4.2.9), encoded by WP_017445064.1.
- H2O + UMP => Phosphate + Uridine in the cytosol. 5'-nucleotidase (UMP) (EC 3.1.3.5), encoded by WP_017445365.1 or WP_017446368.1 or WP_026052603.1.
- ATP + Uridine => ADP + H+ + UMP in the cytosol. Uridine kinase  ATPUridine (EC 2.7.1.48), no gene assigned.
- ATP + UMP <=> ADP + UDP in the cytosol. UMP kinase (EC 2.7.4.4), encoded by WP_017445245.1 or WP_040459239.1.
- ATP + CMP <=> ADP + CDP in the cytosol. Cytidylate kinase (CMP) (EC 2.7.4.25), encoded by WP_017445245.1.
- ATP + CDP <=> ADP + CTP in the cytosol. Nucleoside-diphosphate kinase (ATP:CDP) (EC 2.7.4.6), encoded by WP_017444681.1 or WP_017445465.1.
- CTP + H2O => CDP + H+ + Phosphate in the cytosol. Nucleoside-triphosphatase (CTP) (EC 3.6.1.5), encoded by WP_017444793.1.
- CDP + Reduced thioredoxin => DCDP + H2O + Oxidized thioredoxin in the cytosol. Ribonucleoside-diphosphate reductase (CDP) (EC 1.17.4.1), encoded by WP_017443814.1 or (WP_017445238.1 and WP_017445239.1) or (WP_017443814.1 and WP_017445238.1 and WP_017445239.1).
- ATP + DCMP <=> ADP + DCDP in the cytosol. Cytidylate kinase (dCMP) (EC 2.7.4.25), encoded by WP_017445245.1.
- ATP + DCDP <=> ADP + DCTP in the cytosol. Nucleoside-diphosphate kinase (ATP:dCDP) (EC 2.7.4.6), encoded by WP_017444681.1 or WP_017445465.1.
- DCTP + H+ + H2O => DUTP + Ammonium in the cytosol. DCTP deaminase (EC 3.5.4.13), encoded by WP_017445441.1.
- DUTP + H2O => DUMP + H+ + Diphosphate in the cytosol. DUTP diphosphatase (EC 3.6.1.23), encoded by WP_017443764.1.
- DUMP + H2O => Deoxyuridine + Phosphate in the cytosol. 5'-nucleotidase (dUMP) (EC 3.1.3.89), encoded by WP_017445365.1 or WP_017445645.1 or WP_017446368.1 or WP_026052603.1.
- ATP + Deoxyuridine => ADP + DUMP + H+ in the cytosol. Deoxyuridine kinase (ATP:Deoxyuridine) (EC 2.7.1.21), no gene assigned.
- DUMP + 5,10-Methylenetetrahydrofolate => 7,8-Dihydrofolate + DTMP in the cytosol. Thymidylate synthase (EC 2.1.1.45), encoded by WP_017443706.1.
- ATP + DTMP <=> ADP + DTDP in the cytosol. DTMP kinase (EC 2.7.4.9), encoded by WP_017444735.1.
- ATP + DTDP <=> ADP + DTTP in the cytosol. Nucleoside-diphosphate kinase (ATP:dTDP) (EC 2.7.4.6), encoded by WP_017444681.1 or WP_017445465.1.
- DTTP + H2O => DTMP + H+ + Diphosphate in the cytosol. Nucleoside triphosphate pyrophosphorylase (dttp) (EC 3.6.1.19), encoded by WP_017443588.1.
- DTMP + H2O => Phosphate + Thymidine in the cytosol. 5'-nucleotidase (dTMP) (EC 3.1.3.89), encoded by WP_017445365.1 or WP_017445645.1 or WP_017446368.1 or WP_026052603.1.
- ATP + Thymidine => ADP + DTMP + H+ in the cytosol. Thymidine kinase (ATP:thymidine) (EC 2.7.1.21), no gene assigned.
- ATP + DUMP <=> ADP + DUDP in the cytosol. Uridylate kinase (dUMP) (EC 2.7.4.9), encoded by WP_040459239.1.
- ATP + DUDP <=> ADP + DUTP in the cytosol. Nucleoside-diphosphate kinase (ATP:dUDP) (EC 2.7.4.6), encoded by WP_017444681.1 or WP_017445465.1.
- DCTP + H2O => DCMP + H+ + Diphosphate in the cytosol. Nucleoside triphosphate pyrophosphorylase (dctp) (EC 3.6.1.65), encoded by WP_017443588.1.
- DCMP + H2O => Deoxycytidine + Phosphate in the cytosol. 5'-nucleotidase (dCMP) (EC 3.1.3.89), encoded by WP_017445365.1 or WP_017445645.1 or WP_026052603.1.
- CTP + H2O => CMP + H+ + Diphosphate in the cytosol. Nucleoside triphosphate pyrophosphorylase (ctp) (EC 3.6.1.8), encoded by WP_017443588.1.
- 2 GTP => 2 Diphosphate + Cyclic diguanosine monophosphate in the cytosol. Diguanylate cyclase, encoded by WP_017443772.1 or WP_017444413.1 or WP_017444414.1 or WP_017444490.1 or WP_017444693.1 or WP_017445056.1 or WP_017445405.1 or WP_017445495.1 or WP_017445531.1 or WP_017445631.1 or WP_017445905.1 or WP_017446033.1 or WP_017446055.1 or WP_017446112.1 or WP_017446437.1 or WP_017446997.1.
- GTP + H+ + H2O => Ammonium + XTP in the cytosol. GTP amine hydrolysis (spontaneous), spontaneous (no gene).
- H2O + XTP => H+ + Diphosphate + Xanthosine 5'-phosphate in the cytosol. Nucleoside triphosphate pyrophosphorylase (xtp) (EC 3.6.1.66), encoded by WP_017445838.1.
- H2O + Xanthosine 5'-phosphate => Phosphate + Xanthosine in the cytosol. 5'-nucleotidase (XMP) (EC 3.1.3.5), encoded by WP_017445365.1 or WP_026052603.1.
- GTP => 3',5'-Cyclic GMP + Diphosphate in the cytosol. Guanylate cyclase (EC 4.6.1.2), encoded by WP_017444549.1.
- 3',5'-Cyclic GMP + H2O => GMP + H+ in the cytosol. 3',5'-cyclic-nucleotide phosphodiesterase (EC 3.1.4.35), encoded by WP_017445140.1 or WP_017445495.1.
- ATP + GMP <=> ADP + GDP in the cytosol. Guanylate kinase (GMP:ATP) (EC 2.7.4.8), encoded by WP_017443868.1.
- GMP + H2O => Guanosine + Phosphate in the cytosol. 5'-nucleotidase (GMP) (EC 3.1.3.5), encoded by WP_017445365.1 or WP_026052603.1.
- ATP + Guanosine => ADP + GMP + H+ in the cytosol. Guanosine kinase (EC 2.7.1.73), no gene assigned.
- H2O + 5-Phosphoguanylyl(3->5)guanosine => 2 GMP + H+ in the cytosol. Linear diguanylate phosphodiesterase, no gene assigned.
- ATP + GDP <=> ADP + GTP in the cytosol. Nucleoside-diphosphate kinase (ATP:GDP) (EC 2.7.4.6), encoded by WP_017444681.1 or WP_017445465.1.
- ATP + UDP <=> ADP + UTP in the cytosol. Nucleoside-diphosphate kinase (ATP:UDP) (EC 2.7.4.6), encoded by WP_017444681.1 or WP_017445465.1.
- H2O + UTP => H+ + Diphosphate + UMP in the cytosol. Nucleoside triphosphate pyrophosphorylase (utp) (EC 3.6.1.8), encoded by WP_017443588.1.
- ATP + H+ + Nicotinate D-ribonucleotide <=> Deamino-NAD+ + Diphosphate in the cytosol. Nicotinate-nucleotide adenylyltransferase (EC 2.7.7.18), encoded by WP_017444587.1.
- CMP + H2O => Cytidine + Phosphate in the cytosol. 5'-nucleotidase (CMP) (EC 3.1.3.91), encoded by WP_017445365.1 or WP_026052603.1.
- AMP + H2O => Adenosine + Phosphate in the cytosol. 5'-nucleotidase (AMP) (EC 3.1.3.5), encoded by WP_017445365.1 or WP_026052603.1.
- Adenosine + ATP => ADP + AMP + H+ in the cytosol. Adenosine kinase (EC 2.7.1.74), encoded by WP_017444681.1.
- GTP + H2O => GDP + H+ + Phosphate in the cytosol. Nucleoside-triphosphatase (GTP) (EC 3.6.5.6), encoded by WP_017444793.1.
- GTP + H2O => GMP + H+ + Diphosphate in the cytosol. Nucleoside triphosphate pyrophosphorylase (gtp) (EC 3.6.1.8), encoded by WP_017443588.1 or WP_017444421.1.
- ATP + H2O => AMP + H+ + Diphosphate in the cytosol. Nucleoside triphosphate pyrophosphorylase (atp) (EC 3.6.1.8), encoded by WP_017443588.1.
- GTP + H2O => Guanosine + Inorganic triphosphate in the cytosol. Nucleoside triphosphate tripolyhydrolase, encoded by WP_017444608.1.
- ADP + Reduced thioredoxin => DADP + H2O + Oxidized thioredoxin in the cytosol. Ribonucleoside-diphosphate reductase (ADP) (EC 1.17.4.1), encoded by WP_017443814.1 or (WP_017445238.1 and WP_017445239.1) or (WP_017443814.1 and WP_017445238.1 and WP_017445239.1).
- ATP + DAMP <=> ADP + DADP in the cytosol. Deoxyadenylate kinase (EC 2.7.4.3), encoded by WP_017444681.1 or WP_017445264.1.
- ATP + DADP <=> ADP + DATP in the cytosol. Nucleoside-diphosphate kinase (ATP:dADP) (EC 2.7.4.6), encoded by WP_017444681.1 or WP_017445465.1.
- DATP + H+ + H2O => DITP + Ammonium in the cytosol. DATP amine hydrolysis (spontaneous), spontaneous (no gene).
- DITP + H2O => DIMP + H+ + Diphosphate in the cytosol. Nucleoside triphosphate pyrophosphorylase (ditp) (EC 3.6.1.66), encoded by WP_017445838.1.
- DIMP + H2O => Deoxyinosine + Phosphate in the cytosol. 5'-nucleotidase (dIMP), encoded by WP_017445645.1 or WP_026052603.1.
- Deoxyinosine + Phosphate <=> 2-Deoxy-D-ribose 1-phosphate + Hypoxanthine in the cytosol. Purine-nucleoside phosphorylase (Deoxyinosine) (EC 2.4.2.4), no gene assigned.
- Deoxyguanosine + Phosphate <=> 2-Deoxy-D-ribose 1-phosphate + Guanine in the cytosol. Purine-nucleoside phosphorylase (Deoxyguanosine) (EC 2.4.2.4), no gene assigned.
- Guanine + H+ + H2O => Ammonium + Xanthine in the cytosol. Guanine deaminase (EC 3.5.4.3), encoded by WP_017446465.1 or WP_017446473.1.
- H2O + NAD+ + Xanthine => H+ + NADH + Urate in the cytosol. Xanthine dehydrogenase (EC 1.17.1.4), encoded by WP_017446894.1 or (WP_017446470.1 and WP_026052748.1).
- 5-Phospho-alpha-D-ribose 1-diphosphate + Xanthine => Diphosphate + Xanthosine 5'-phosphate in the cytosol. Xanthine phosphoribosyltransferase (EC 2.4.2.8), no gene assigned.
- H2O + Hypoxanthine + NAD+ => H+ + NADH + Xanthine in the cytosol. Hypoxanthine dehydrogenase (EC 1.17.1.4), encoded by WP_017446894.1 or (WP_017446470.1 and WP_026052748.1).
- DATP + H2O => DAMP + H+ + Diphosphate in the cytosol. Nucleoside triphosphate pyrophosphorylase (datp) (EC 3.6.1.19), encoded by WP_017443588.1.
- DAMP + H2O => Deoxyadenosine + Phosphate in the cytosol. 5'-nucleotidase (dAMP) (EC 3.1.3.89), encoded by WP_017445365.1 or WP_017445645.1 or WP_026052603.1.
- GDP + Reduced thioredoxin => DGDP + H2O + Oxidized thioredoxin in the cytosol. Ribonucleoside-diphosphate reductase (GDP) (EC 1.17.4.1), encoded by WP_017443814.1 or (WP_017445238.1 and WP_017445239.1) or (WP_017443814.1 and WP_017445238.1 and WP_017445239.1).
- ATP + DGMP <=> ADP + DGDP in the cytosol. Deoxyguanylate kinase (dGMP:ATP) (EC 2.7.4.8), encoded by WP_017443868.1.
- ATP + DGDP <=> ADP + DGTP in the cytosol. Nucleoside-diphosphate kinase (ATP:dGDP) (EC 2.7.4.6), encoded by WP_017444681.1 or WP_017445465.1.
- DGTP + H2O => DGMP + H+ + Diphosphate in the cytosol. Nucleoside triphosphate pyrophosphorylase (dgtp) (EC 3.6.1.19), encoded by WP_017443588.1 or WP_017444421.1.
- DGMP + H2O => Deoxyguanosine + Phosphate in the cytosol. 5'-nucleotidase (dGMP) (EC 3.1.3.89), encoded by WP_017445365.1 or WP_017445645.1 or WP_026052603.1.
- DGTP + H2O => Deoxyguanosine + Inorganic triphosphate in the cytosol. Nucleoside triphosphate tripolyhydrolase (EC 3.1.5.1), encoded by WP_017444608.1.
- Reduced thioredoxin + UDP => DUDP + H2O + Oxidized thioredoxin in the cytosol. Ribonucleoside-diphosphate reductase (UDP) (EC 1.17.4.1), encoded by WP_017443814.1 or (WP_017445238.1 and WP_017445239.1) or (WP_017443814.1 and WP_017445238.1 and WP_017445239.1).
- ATP + Flavodoxin (reduced) - obsolete => DATP + H2O + Flavodoxin (oxidized) - obsolete in the cytosol. Ribonucleoside-triphosphate reductase (ATP) (flavodoxin), no gene assigned.

Subsystem: Nucleotide Salvage Pathway